L-methionine biosynthesis II (plants)

Organism: Tarenaya hassleriana
Source: SpiderflowerCyc enzyme list, placed on PMN pathways by enzyme name (computationally predicted pathway/genome database)

Steps:
1. L-homoserine + ATP => H+ + O-phospho-L-homoserine + ADP (EC 2.7.1.39; HOMOSERKIN-RXN)
   enzyme: homoserine kinase, encoded by LOC104807405
2. L-cysteine + O-phospho-L-homoserine => L-cystathionine + phosphate (EC 2.5.1.48; CYSPH-RXN)
   no enzyme is linked to this step in the database
3. L-cystathionine => 2-aminoprop-2-enoate + L-homocysteine (EC 4.4.1.8; RXN-15131)
   no enzyme is linked to this step in the database
4. 2-aminoprop-2-enoate => 2-iminopropanoate (RXN-15124; spontaneous)
5. 2-iminopropanoate + H2O => pyruvate + ammonium (EC 3.5.99.10; RXN-15127; spontaneous)
   enzyme: 2-iminopropanoate deaminase, encoded by LOC104816925
6. 5-methyltetrahydropteroyl tri-L-glutamate + L-homocysteine => tetrahydropteroyl tri-L-glutamate + L-methionine (EC 2.1.1.14; HOMOCYSMET-RXN)
   enzyme: cobalamin-independent homocysteine transmethylase, encoded by LOC104815062, LOC104820786, LOC104799778, LOC104823779, LOC104800239, LOC104825282, LOC104802877, LOC104827256, LOC104805775
   follows step 3

Genes (11): LOC104807405, LOC104816925, LOC104815062, LOC104820786, LOC104799778, LOC104823779, LOC104800239, LOC104825282, LOC104802877, LOC104827256, LOC104805775

Identifier: PWY-702
Synonyms: L-methionine biosynthesis via O-phospho-homoserine
Pathway class: L-methionine De Novo Biosynthesis
Part of: superpathway of L-lysine, L-threonine and L-methionine biosynthesis II
Evidence in the reference record: computational

Summary (from the reference record of this pathway):
Methionine biosynthesis in plants differs from that in microorganisms. O-phospho-homoserine, instead of O-succinyl-homoserine, is the intermediate converting homoserine to cystathionine. Plants can utilize 5-methyltetrahydropteroyltriglutamate, S-methylmethionine, and S-adenosylmethionine as methyl donors in converting homocysteine to methionine.
